Carbapenem biosynthesis - Neopusillimonas aestuarii
KEGG pathway pud00332
Organism: Neopusillimonas aestuarii (Prokaryotes > Bacteria > Betaproteobacteria > Neopusillimonas)
Projected from a reference pathway through KEGG orthologs, so not all of it need apply to this organism.
Only part of this genome's gene assignments is listed here.
Class: Metabolism > Biosynthesis of other secondary metabolites

Carbapenems are broad-spectrum beta-lactam antibiotics, which are often considered as the antibiotics of last resort. A naturally occurring carbapenem, thienamycin, was first discovered in Streptomyces cattleya. This diagram shows how a simple carbapenem, carbapenem-3-carboxylate, is synthesized from malonyl-CoA and pyrroline-5-carboxylate. For structurally complex carbapenems, such as thienamycin, olivanic acid, epi-thienamycin and carbapenems of the OA-6129 group, uncertainty remains about the mechanism and timing for the inversion of the C-5 carbapenam bridgehead, the desaturation of the C-2/C-3 bond and the attachment of the C-2 and C-6 side chains.

## Reactions
* L-Glutamate => L-Glutamyl 5-phosphate. ATP + L-Glutamate <=> ADP + L-Glutamyl 5-phosphate (R00239, EC 2.7.2.11). Catalysed by glutamate 5-kinase: G9Q38_05890.
* L-Glutamyl 5-phosphate => L-Glutamate 5-semialdehyde. L-Glutamate 5-semialdehyde + Orthophosphate + NADP+ <=> L-Glutamyl 5-phosphate + NADPH + H+ (R03313, EC 1.2.1.41). Catalysed by glutamate-5-semialdehyde dehydrogenase: G9Q38_08260.
